Glyoxylate cycle in Actinomadura bangladeshensis

Class: Carbohydrate metabolism. Proteins placed by automatic annotation (unreviewed entries).

Sub-pathway: (S)-malate from isocitrate
Step 2 of 2: malate synthase (EC 2.3.3.9). Genes: E1284_12015 (A0A4R4P2Q7)
  glyoxylate + acetyl-CoA + H2O = (S)-malate + CoA + H(+) [RHEA:18181]
